Organism: Methanobacterium subterraneum. Proteins placed by automatic annotation (unreviewed entries).

Member: diphthine synthase (EC 2.1.1.98). Genes: dphB (BK009_05330, A0A2H4VCZ5)
  2-[(3S)-amino-3-carboxypropyl]-L-histidyl-[translation elongation factor 2] + 3 S-adenosyl-L-methionine = diphthine-[translation elongation factor 2] + 3 S-adenosyl-L-homocysteine + 3 H(+) [RHEA:36415]
Member: 2-(3-amino-3-carboxypropyl)histidine synthase (EC 2.5.1.108). Genes: BK009_08835 (A0A2H4VRQ4)
  L-histidyl-[translation elongation factor 2] + S-adenosyl-L-methionine = 2-[(3S)-amino-3-carboxypropyl]-L-histidyl-[translation elongation factor 2] + S-methyl-5'-thioadenosine + H(+) [RHEA:36783]

Pathway: peptidyl-diphthamide biosynthesis (protein modification) in Methanobacterium subterraneum.
